# Citrate cycle (TCA cycle) - Aggregatibacter segnis
KEGG pathway aseg00020
Organism: Aggregatibacter segnis (Prokaryotes > Bacteria > other Gammaproteobacteria > Aggregatibacter)
Projected from a reference pathway through KEGG orthologs, so not all of it need apply to this organism.
Class: Metabolism > Carbohydrate metabolism

The citrate cycle (TCA cycle, Krebs cycle) is an important aerobic pathway for the final steps of the oxidation of carbohydrates and fatty acids. The cycle starts with acetyl-CoA, the activated form of acetate, derived from glycolysis and pyruvate oxidation for carbohydrates and from beta oxidation of fatty acids. The two-carbon acetyl group in acetyl-CoA is transferred to the four-carbon compound of oxaloacetate to form the six-carbon compound of citrate. In a series of reactions two carbons in citrate are oxidized to CO2 and the reaction pathway supplies NADH for use in the oxidative phosphorylation and other metabolic processes. The pathway also supplies important precursor metabolites including 2-oxoglutarate. At the end of the cycle the remaining four-carbon part is transformed back to oxaloacetate. According to the genome sequence data, many organisms seem to lack genes for the full cycle, but contain genes for specific segments.

## Citrate cycle, second carbon oxidation, 2-oxoglutarate => oxaloacetate (module M00011, complete in this genome)
1. 2-Oxoglutarate + Enzyme N6-(lipoyl)lysine => [Dihydrolipoyllysine-residue succinyltransferase] S-succinyldihydrolipoyllysine. 2-Oxoglutarate + Thiamin diphosphate <=> 3-Carboxy-1-hydroxypropyl-ThPP + CO2 (R00621, EC 1.2.4.2). Catalysed by 2-oxoglutarate dehydrogenase E1 component: sucA (NCTC10977_01102). Then: 3-Carboxy-1-hydroxypropyl-ThPP + Enzyme N6-(lipoyl)lysine <=> [Dihydrolipoyllysine-residue succinyltransferase] S-succinyldihydrolipoyllysine + Thiamin diphosphate (R03316, EC 1.2.4.2). Catalysed by 2-oxoglutarate dehydrogenase E1 component: sucA. Alternatively: 2-Oxoglutarate + Enzyme N6-(lipoyl)lysine <=> [Dihydrolipoyllysine-residue succinyltransferase] S-succinyldihydrolipoyllysine + CO2 (R01700, EC 1.2.4.2). Catalysed by 2-oxoglutarate dehydrogenase E1 component: sucA.
2. [Dihydrolipoyllysine-residue succinyltransferase] S-succinyldihydrolipoyllysine <=> Succinyl-CoA + Enzyme N6-(dihydrolipoyl)lysine. Succinyl-CoA + Enzyme N6-(dihydrolipoyl)lysine <=> CoA + [Dihydrolipoyllysine-residue succinyltransferase] S-succinyldihydrolipoyllysine (R02570, EC 2.3.1.61). Catalysed by 2-oxoglutarate dehydrogenase E2 component (dihydrolipoamide succinyltransferase): sucB (NCTC10977_01103).
3. Enzyme N6-(dihydrolipoyl)lysine <=> Enzyme N6-(lipoyl)lysine. Enzyme N6-(dihydrolipoyl)lysine + NAD+ <=> Enzyme N6-(lipoyl)lysine + NADH + H+ (R07618, EC 1.8.1.4). Catalysed by dihydrolipoyl dehydrogenase: lpdA (NCTC10977_01292).
4. Succinyl-CoA <=> Succinate. ATP + Succinate + CoA <=> ADP + Orthophosphate + Succinyl-CoA (R00405, EC 6.2.1.5). Catalysed by succinyl-CoA synthetase alpha subunit: sucD (NCTC10977_01105); succinyl-CoA synthetase beta subunit: sucC (NCTC10977_01104).
5. Succinate <=> Fumarate. Quinone + Succinate <=> Hydroquinone + Fumarate (R02164, EC 1.3.5.1). Catalysed by succinate dehydrogenase flavoprotein subunit: frdA (NCTC10977_01004); succinate dehydrogenase iron-sulfur subunit: frdB (NCTC10977_01003); succinate dehydrogenase subunit C: frdC (NCTC10977_01002); succinate dehydrogenase subunit D: frdD (NCTC10977_01001).
6. Fumarate <=> (S)-Malate. (S)-Malate <=> Fumarate + H2O (R01082, EC 4.2.1.2). Catalysed by fumarate hydratase, class II: fumC (NCTC10977_01799).
7. (S)-Malate <=> Oxaloacetate. (S)-Malate + NAD+ <=> Oxaloacetate + NADH + H+ (R00342, EC 1.1.1.37). Catalysed by malate dehydrogenase: mdh (NCTC10977_01576).

## Pyruvate oxidation, pyruvate => acetyl-CoA (module M00307, complete in this genome)
1. Pyruvate + Thiamin diphosphate => 2-(alpha-Hydroxyethyl)thiamine diphosphate. Pyruvate + Thiamin diphosphate <=> 2-(alpha-Hydroxyethyl)thiamine diphosphate + CO2 (R00014, EC 1.2.4.1). Catalysed by pyruvate dehydrogenase E1 component: aceE (NCTC10977_01290).
2. 2-(alpha-Hydroxyethyl)thiamine diphosphate + Enzyme N6-(lipoyl)lysine <=> [Dihydrolipoyllysine-residue acetyltransferase] S-acetyldihydrolipoyllysine + Thiamin diphosphate (R03270, EC 1.2.4.1). Catalysed by pyruvate dehydrogenase E1 component: aceE.
3. [Dihydrolipoyllysine-residue acetyltransferase] S-acetyldihydrolipoyllysine <=> Acetyl-CoA + Enzyme N6-(dihydrolipoyl)lysine. Acetyl-CoA + Enzyme N6-(dihydrolipoyl)lysine <=> CoA + [Dihydrolipoyllysine-residue acetyltransferase] S-acetyldihydrolipoyllysine (R02569, EC 2.3.1.12). Catalysed by pyruvate dehydrogenase E2 component (dihydrolipoyllysine-residue acetyltransferase): aceF (NCTC10977_01291).
- Alternative to steps 1-3: Pyruvate => Acetyl-CoA. Pyruvate + CoA + NAD+ <=> Acetyl-CoA + CO2 + NADH + H+ (R00209, EC 1.2.1.104). Catalysed by pyruvate dehydrogenase E1 component: aceE; dihydrolipoyl dehydrogenase: lpdA; pyruvate dehydrogenase E2 component (dihydrolipoyllysine-residue acetyltransferase): aceF.
4. Enzyme N6-(dihydrolipoyl)lysine <=> Enzyme N6-(lipoyl)lysine. Reaction R07618 (lpdA), as in step 3 of module M00011.

## Further reactions
- Oxaloacetate => Phosphoenolpyruvate. ATP + Oxaloacetate <=> ADP + Phosphoenolpyruvate + CO2 (R00341, EC 4.1.1.49). Catalysed by phosphoenolpyruvate carboxykinase (ATP): pckA (NCTC10977_00170).

## Compounds on the reference map, across all species
Pyruvate; Acetyl-CoA; 2-Oxoglutarate; Oxaloacetate; Succinate; Thiamin diphosphate; Phosphoenolpyruvate; Succinyl-CoA; Fumarate; (S)-Malate; Citrate; Isocitrate; cis-Aconitate; 2-(alpha-Hydroxyethyl)thiamine diphosphate; Oxalosuccinate; 3-Carboxy-1-hydroxypropyl-ThPP; Enzyme N6-(lipoyl)lysine; Enzyme N6-(dihydrolipoyl)lysine; [Dihydrolipoyllysine-residue succinyltransferase] S-succinyldihydrolipoyllysine; [Dihydrolipoyllysine-residue acetyltransferase] S-acetyldihydrolipoyllysine

## Modules complete in this genome
- Citrate cycle, second carbon oxidation, 2-oxoglutarate => oxaloacetate (M00011)
- Gluconeogenesis, oxaloacetate => fructose-6P (M00003)
- Pyruvate oxidation, pyruvate => acetyl-CoA (M00307)

## Related pathways
- Glycolysis / Gluconeogenesis; Fatty acid biosynthesis; Fatty acid degradation; Oxidative phosphorylation; Arginine biosynthesis; Alanine, aspartate and glutamate metabolism; Valine, leucine and isoleucine degradation; Tyrosine metabolism; D-Amino acid metabolism; Glyoxylate and dicarboxylate metabolism
